Clusters of the STRING functional association network
Organism: Klebsiella oxytoca

Mixed, incl. Menaquinone metabolic process, and Aromatic amino acid transport: menA, AKL33727.1, AKL34218.1, AKL34240.1, yqfB, menF, menD, menH, menB, menC, AKL35282.1, AKL35630.1, AKL38836.1, ydiI, AKL35968.1, AKL38897.1, pchB, ybiP, ampG, AKL38298.1, yjjP, yjjB, AKL38965.1, AKL38303.1, AKL38517.1, yjeH, AKL38700.1
Mixed, incl. Menaquinone metabolic process, and Aromatic amino acid transport: menA, AKL34218.1, AKL34240.1, yqfB, menF, menD, menH, menB, menC, AKL35282.1, AKL35630.1, AKL38836.1, ydiI, AKL35968.1, AKL38897.1, pchB, ybiP, ampG, yjeH
Menaquinone metabolic process: menA, menF, menD, menH, menB, menC, AKL35282.1, ydiI, pchB, ampG
Menaquinone metabolic process: menD, menH, menB, menC, AKL35282.1
Mixed, incl. Pyrimidine nucleoside catabolic process, and Aromatic amino acid transport: yqfB, AKL35630.1, AKL38836.1, AKL38897.1, yjeH
Mixed, incl. C4-dicarboxylate transport, and Rhamnose metabolism: AKL38298.1, yjjP, yjjB, AKL38965.1, AKL38303.1
Putative inner membrane exporter, YdcZ , and Domain of unknown function (DUF202): AKL33728.1, yidH, yidG, ydeM, AKL36397.1, yncA_1, AKL36485.1, AKL36486.1
Mostly uncharacterized, incl. Virion, and Glycosyl transferases group 1: AKL33739.1, AKL34257.1, AKL34799.1, AKL34800.1, AKL34916.1, AKL34973.1, cysM, AKL35445.1, AKL35446.1, AKL35503.1, AKL35584.1, AKL35587.1, AKL35679.1, AKL35680.1, AKL35681.1, AKL38837.1, AKL35682.1, AKL35895.1, AKL35896.1, ycaD_1, cat3, AKL36135.1, AKL36479.1, AKL36711.1, AKL37116.1, AKL37117.1, prsE, AKL37119.1, bepC, AKL37121.1, AKL37484.1, AKL37485.1, AKL37538.1, rcnB_2, AKL37664.1, AKL37989.1, AKL37991.1, AKL37992.1, AKL37993.1, AKL38951.1, AKL37994.1, AKL37995.1, AKL37996.1, AKL37997.1, AKL37998.1, AKL37999.1, AKL38000.1, AKL38001.1, AKL38002.1, AKL38003.1, AKL38004.1, AKL38613.1
Mostly uncharacterized, incl. Capsule assembly protein Wzi, and Cysteine biosynthetic process from serine: AKL33739.1, AKL34257.1, AKL34799.1, AKL34800.1, AKL34916.1, AKL34973.1, cysM, AKL35446.1, AKL35503.1, AKL35584.1, AKL35587.1, ycaD_1, cat3, AKL36135.1, AKL36711.1, AKL37484.1, AKL37485.1, AKL37538.1, AKL37664.1, AKL37989.1, AKL37991.1, AKL37992.1, AKL37993.1, AKL38951.1, AKL37994.1, AKL37995.1, AKL37996.1, AKL37997.1, AKL37998.1, AKL37999.1, AKL38000.1, AKL38001.1, AKL38002.1, AKL38003.1, AKL38004.1, AKL38613.1
Mixed, incl. Capsule assembly protein Wzi, and Acetyltransferase (GNAT) family: AKL33739.1, AKL34257.1, AKL34799.1, AKL34800.1, AKL34916.1, AKL34973.1, AKL35446.1, AKL35503.1, AKL35584.1, AKL35587.1, ycaD_1, cat3, AKL36135.1, AKL36711.1, AKL37664.1, AKL38613.1
Mixed, incl. Capsule assembly protein Wzi, and Alpha-galactosidase activity: AKL34257.1, AKL34799.1, AKL34800.1, AKL34916.1, AKL34973.1, AKL35446.1, AKL35503.1, AKL35584.1, AKL35587.1, AKL36711.1, AKL38613.1
Mixed, incl. Capsule assembly protein Wzi, and Alpha-galactosidase activity: AKL34257.1, AKL34973.1, AKL35446.1, AKL35584.1, AKL35587.1, AKL38613.1
Mixed, incl. Cysteine biosynthetic process from serine, and Glycosyl transferases group 1: cysM, AKL37992.1, AKL37993.1, AKL38951.1, AKL37994.1, AKL37995.1, AKL37996.1, AKL37997.1, AKL37998.1, AKL37999.1, AKL38000.1, AKL38001.1, AKL38002.1, AKL38003.1, AKL38004.1
Mixed, incl. Glycosyl transferases group 1, and CoA-binding domain: AKL37992.1, AKL38951.1, AKL37994.1, AKL37995.1, AKL37996.1, AKL37999.1, AKL38000.1, AKL38001.1, AKL38002.1, AKL38003.1
Mixed, incl. Beta-galactosidase, and Glycosyltransferase Family 4: AKL37994.1, AKL37999.1, AKL38000.1, AKL38002.1, AKL38003.1
Mixed, incl. Virion, and Nickel/cobalt transporter regulator: AKL35445.1, AKL35679.1, AKL35680.1, AKL35681.1, AKL38837.1, AKL35682.1, AKL35895.1, AKL35896.1, AKL36479.1, AKL37116.1, AKL37117.1, prsE, AKL37119.1, bepC, AKL37121.1, rcnB_2
Mixed, incl. Virion, and Response to host: AKL35679.1, AKL35680.1, AKL35681.1, AKL38837.1, AKL35682.1, AKL37116.1, AKL37117.1, prsE, AKL37119.1, bepC, AKL37121.1
Mixed, incl. Response to host, and Glycosyl transferases group 1: AKL37117.1, prsE, AKL37119.1, bepC, AKL37121.1
Virion, and PapC C-terminal domain: AKL35679.1, AKL35680.1, AKL35681.1, AKL38837.1, AKL35682.1
Mixed, incl. Nickel/cobalt transporter regulator, and Ferrous iron binding: AKL35445.1, AKL35895.1, AKL35896.1, AKL36479.1, rcnB_2
Mixed, incl. Cytolysis, and Lipoprotein: AKL35621.1, AKL35622.1, AKL35623.1, AKL35624.1, AKL35625.1, AKL35626.1, AKL35627.1
Mixed, incl. Helix_turn_helix, Arsenical Resistance Operon Repressor, and TPR repeat: AKL33773.1, AKL35405.1, AKL35499.1, AKL36307.1, AKL36358.1
Mostly uncharacterized, incl. HNH endonuclease, and HNH nucleases: AKL35602.1, AKL35603.1, AKL35604.1, AKL38835.1, AKL35605.1, AKL35606.1, AKL35607.1, AKL35608.1, AKL35609.1, AKL35610.1, AKL35611.1, AKL35612.1, AKL35613.1, AKL35614.1, AKL35615.1, AKL35616.1, AKL35617.1, AKL35618.1, AKL35619.1, AKL35620.1
Mostly uncharacterized, incl. Transglycosylase SLT domain, and N-acetyltransferase activity: AKL35606.1, AKL35607.1, AKL35608.1, AKL35609.1, AKL35610.1, AKL35611.1, AKL35612.1, AKL35613.1, AKL35614.1, AKL35615.1, AKL35616.1, AKL35617.1, AKL35618.1, AKL35619.1, AKL35620.1
Uncharacterized: AKL35607.1, AKL35608.1, AKL35609.1, AKL35610.1, AKL35611.1
Mixed, incl. Transglycosylase SLT domain, and N-acetyltransferase activity: AKL35615.1, AKL35616.1, AKL35617.1, AKL35618.1, AKL35619.1
Mixed, incl. HNH endonuclease, and HNH nucleases: AKL35602.1, AKL35603.1, AKL35604.1, AKL38835.1, AKL35605.1
Mixed, incl. Domain of unknown function (DUF1971), and Oxidoreductase molybdopterin binding domain: AKL35512.1, AKL35513.1, AKL35514.1, yeaR_1, AKL38832.1
Mixed, incl. UDP-N-acetylglucosamine diphosphorylase activity, and AzlC protein: ygaZ_1, AKL33379.1, ridA, AKL33381.1, AKL33382.1, AKL37057.1
Mostly uncharacterized, incl. Adhesion of symbiont to host, and SOS response: AKL37147.1, AKL37148.1, AKL37149.1, AKL37150.1, AKL38909.1, AKL37151.1, AKL38910.1, AKL37152.1, AKL38911.1, AKL38912.1, AKL37155.1, AKL37156.1, AKL37157.1, AKL37158.1, AKL37159.1, AKL37160.1, AKL37161.1, AKL37162.1, AKL37163.1, AKL37164.1, AKL37165.1, AKL37166.1, AKL37167.1, AKL37168.1, AKL37169.1, AKL37170.1, AKL37171.1, AKL38913.1, AKL37172.1, AKL37173.1, AKL37174.1, AKL37175.1
Mostly uncharacterized, incl. Adhesion of symbiont to host, and Translation initiation factor activity: AKL38912.1, AKL37155.1, AKL37156.1, AKL37157.1, AKL37158.1, AKL37159.1, AKL37160.1, AKL37161.1, AKL37162.1, AKL37163.1, AKL37164.1, AKL37165.1, AKL37166.1, AKL37167.1, AKL37168.1, AKL37169.1, AKL37170.1, AKL37171.1, AKL38913.1, AKL37172.1, AKL37173.1
Mostly uncharacterized, incl. Protein insertion into membrane, and Extracellular region: AKL37163.1, AKL37164.1, AKL37165.1, AKL37166.1, AKL37167.1, AKL37168.1, AKL37169.1, AKL37170.1, AKL37171.1, AKL38913.1, AKL37172.1, AKL37173.1
Mostly uncharacterized, incl. Protein insertion into membrane: AKL37163.1, AKL37165.1, AKL37166.1, AKL37168.1, AKL37169.1, AKL37170.1, AKL37171.1
Mixed, incl. Extracellular region, and Proteolysis: AKL37164.1, AKL37167.1, AKL38913.1, AKL37172.1, AKL37173.1
Mixed, incl. Reactive oxygen species metabolic process, and Thioredoxin domain: trxA, sodA, yhbO, AKL35290.1, ftnA_2, yajL, sodB, sodC, katG, tpx, katE, AKL37244.1, fur, ahpF, ahpC, copA, yajQ, thiJ, tsaA
Mixed, incl. Adhesion of symbiont to host, and Translation initiation factor activity: AKL37155.1, AKL37156.1, AKL37157.1, AKL37158.1, AKL37159.1
Mixed, incl. Baseplate J-like protein, and Adhesion of symbiont to host: AKL37147.1, AKL37148.1, AKL37149.1, AKL37150.1, AKL38909.1
Reactive oxygen species metabolic process, and Thioredoxin domain: trxA, sodA, AKL35290.1, sodB, sodC, katG, katE, AKL37244.1, fur, ahpF, ahpC, copA, tsaA
Mostly uncharacterized, incl. Pectin metabolic process, and SNARE associated Golgi protein: AKL33683.1, yiaW, yibH_1, AKL33864.1, AKL38765.1, AKL34309.1, AKL34310.1, ygjI_2, ygjH, AKL34607.1, AKL34614.1, rodZ, hisS, AKL35067.1, AKL38851.1, AKL36730.1, AKL36787.1, AKL36788.1, AKL36789.1, AKL36790.1, AKL36791.1, AKL36792.1, AKL38893.1, ynjF, AKL37023.1, AKL38039.1, AKL38525.1
Mixed, incl. SNARE associated Golgi protein, and ATP-binding cassette (ABC) transporter complex, substrate-binding subunit-containing: yiaW, yibH_1, AKL33864.1, rodZ, hisS, AKL35067.1, AKL38851.1, AKL36730.1, AKL36787.1, AKL36788.1, AKL36789.1, AKL36790.1, AKL36791.1, AKL36792.1, AKL38893.1, ynjF, AKL38039.1, AKL38525.1
